Organism: Zea mays CML247
Source: MaizeGDB_E2P2_CML247 E2P2 pathway table (computationally predicted pathway/genome database)

Reaction steps:
1. an electron-transfer quinone + L-proline [in] => an electron-transfer quinol + H+ [in] + (S)-1-pyrroline-5-carboxylate [in] (EC 1.5.5.2; location: inner membrane (sensu Gram-negative Bacteria))
   enzyme: proline dehydrogenase, encoded by Zm00023ab023720, Zm00023ab402380
2. H+ + H2O + (S)-1-pyrroline-5-carboxylate <=> L-glutamate 5-semialdehyde (spontaneous)
3. L-glutamate 5-semialdehyde + H2O + NAD+ => L-glutamate + NADH + 2 H+ (EC 1.2.1.88)
   enzyme: L-glutamate gamma-semialdehyde dehydrogenase, encoded by Zm00023ab189260, Zm00023ab298400, Zm00023ab302930, Zm00023ab358100, Zm00023ab378540

Genes (7): Zm00023ab023720, Zm00023ab402380, Zm00023ab189260, Zm00023ab298400, Zm00023ab302930, Zm00023ab358100, Zm00023ab378540

Pathway name: L-proline degradation

Identifier: PROUT-PWY
Synonyms: L-proline utilization
Pathway class: L-proline Degradation
Evidence in the reference record: experimental

Summary (from the reference record of this pathway):
Like in other organisms, proline degradation in plants is catalyzed by sequential actions of two enzymes, proline dehydrogenase 1 and 1-pyrroline-5-carboxylate dehydrogenase. The cofactor of the former is unknown, whereas 1-pyrroline-5-carboxylate dehydrogenase uses both NAD+ and NADP+ as a cofactor, with a preference for NAD+. Both enzymes are localized in the mitochondria [PMID 12223682].
